A KEGG organism pathway
Organism: Microterricola viridarii (Prokaryotes > Bacteria > Actinomycetota > Microterricola)
Genes are placed on KEGG's reference pathway by orthology. The organism may not use every step.

Genes
* AWU67_14580: peptidylprolyl isomerase [K03767; EC 5.2.1.8]
* AWU67_07060: hypothetical protein [K14205; EC 2.3.2.3]
* AWU67_08865: hypothetical protein [K14205; EC 2.3.2.3]

Name of this pathway: Cationic antimicrobial peptide (CAMP) resistance - Microterricola viridarii
KEGG pathway mvd01503
Class: Human Diseases > Drug resistance: antimicrobial
